# Chloroalkane and chloroalkene degradation - Chitinophaga pinensis
KEGG pathway cpi00625
Organism: Chitinophaga pinensis (Prokaryotes > Bacteria > Bacteroidota > Chitinophaga)
Projected from a reference pathway through KEGG orthologs, so not all of it need apply to this organism.
Class: Metabolism > Xenobiotics biodegradation and metabolism

Reactions
  Chloroacetaldehyde => Chloroacetic acid. Chloroacetaldehyde + NAD+ + H2O <=> Chloroacetic acid + NADH + H+ (R05286, EC 1.2.1.3). Catalysed by aldehyde dehydrogenase (NAD+): Cpin_0449, Cpin_2087.
  trans-3-Chloro-2-propene-1-ol => trans-3-Chloroallyl aldehyde. trans-3-Chloro-2-propene-1-ol + NAD+ <=> trans-3-Chloroallyl aldehyde + NADH + H+ (R05233, EC 1.1.1.1). Catalysed by S-(hydroxymethyl)glutathione dehydrogenase / alcohol dehydrogenase: Cpin_5047.
  trans-3-Chloroallyl aldehyde => trans-3-Chloroacrylic acid. trans-3-Chloroallyl aldehyde + H2O <=> trans-3-Chloroacrylic acid + 2 H+ (R05237, EC 1.2.1.3). Catalysed by aldehyde dehydrogenase (NAD+): Cpin_0449, Cpin_2087.
  cis-3-Chloro-2-propene-1-ol => cis-3-Chloroallyl aldehyde. cis-3-Chloro-2-propene-1-ol + NAD+ <=> cis-3-Chloroallyl aldehyde + NADH + H+ (R05234, EC 1.1.1.1). Catalysed by S-(hydroxymethyl)glutathione dehydrogenase / alcohol dehydrogenase: Cpin_5047.
  cis-3-Chloroallyl aldehyde => cis-3-Chloroacrylic acid. cis-3-Chloroallyl aldehyde + H2O <=> cis-3-Chloroacrylic acid + 2 H+ (R05238, EC 1.2.1.3). Catalysed by aldehyde dehydrogenase (NAD+): Cpin_0449, Cpin_2087.
